LTF
Organism: Ovis aries

Receptors in cell-cell communication lists:
- ENSOARG00020004397: listed by ConnectomeDB2025; inferred from the human pair; PMID 1464627
- LRP1: listed by ConnectomeDB2025; inferred from the human pair; PMID 1464627, 15178744
- LRP2: listed by ConnectomeDB2025; inferred from the human pair; PMID 1464627